Cellulose degradation in Aspergillus nidulans FGSC A4

Class: Glycan metabolism. Proteins placed by automatic annotation (unreviewed entries).

Other members. Genes: ANIA_02599 (Q5BA31)
